LPS lipid A biosynthesis in Paenibacillus graminis

Class: Bacterial outer membrane biogenesis. Proteins placed by automatic annotation (unreviewed entries).

Member: UDP-N-acetylglucosamine diphosphorylase (EC 2.7.7.23); glucosamine-1-phosphate N-acetyltransferase (EC 2.3.1.157). Genes: glmU (PGRAT_00185, A0A089LZ96)
  N-acetyl-alpha-D-glucosamine 1-phosphate + UTP + H(+) = UDP-N-acetyl-alpha-D-glucosamine + diphosphate [RHEA:13509]
  alpha-D-glucosamine 1-phosphate + acetyl-CoA = N-acetyl-alpha-D-glucosamine 1-phosphate + CoA + H(+) [RHEA:13725]
